One subsystem of EMBL GEMs Treponema lecithinolyticum ATCC 700332, a genome-scale metabolic model of Treponema lecithinolyticum ATCC 700332: 15 reactions and 12 genes.
The model file names no subsystems; reactions are grouped by the subsystem or pathway that their identifiers have in BiGG, VMH, KEGG or MetaCyc, so a group may be only a fragment of its pathway.

- L-Aspartate + GTP + IMP -> N6-(1,2-Dicarboxyethyl)-AMP + GDP + 2 H+ + Phosphate in the cytosol. Adenylosuccinate synthase (EC 6.3.4.4), encoded by purA.
- N6-(1,2-Dicarboxyethyl)-AMP <-> AMP + Fumarate in the cytosol. Adenylsuccinate lyase (EC 4.3.2.2), encoded by HMPREF9193_RS03830.
- (S)-2-[5-Amino-1-(5-phospho-D-ribosyl)imidazole-4-carboxamido]succinate <-> 5-Amino-1-(5-Phospho-D-ribosyl)imidazole-4-carboxamide + Fumarate in the cytosol. Adenylosuccinate lyase (EC 4.3.2.2), encoded by HMPREF9193_RS03830.
- 10-Formyltetrahydrofolate + 5-Amino-1-(5-Phospho-D-ribosyl)imidazole-4-carboxamide <-> 5-Formamido-1-(5-phospho-D-ribosyl)imidazole-4-carboxamide + 5,6,7,8-Tetrahydrofolate in the cytosol. Phosphoribosylaminoimidazolecarboxamide formyltransferase (EC 2.1.2.3), encoded by purH.
- H2O + IMP <-> 5-Formamido-1-(5-phospho-D-ribosyl)imidazole-4-carboxamide in the cytosol. IMP cyclohydrolase (EC 3.5.4.10), encoded by purH.
- 10-Formyltetrahydrofolate + N1-(5-Phospho-D-ribosyl)glycinamide <-> N2-Formyl-N1-(5-phospho-D-ribosyl)glycinamide + H+ + 5,6,7,8-Tetrahydrofolate in the cytosol. Phosphoribosylglycinamide formyltransferase (EC 2.1.2.2), encoded by purN.
- ATP + N2-Formyl-N1-(5-phospho-D-ribosyl)glycinamide + L-Glutamine + H2O -> ADP + 2-(Formamido)-N1-(5-phospho-D-ribosyl)acetamidine + L-Glutamate + H+ + Phosphate in the cytosol. Phosphoribosylformylglycinamidine synthase (EC 6.3.5.3), encoded by HMPREF9193_RS04370.
- ATP + 2-(Formamido)-N1-(5-phospho-D-ribosyl)acetamidine -> ADP + 5-amino-1-(5-phospho-D-ribosyl)imidazole + 2 H+ + Phosphate in the cytosol. Phosphoribosylaminoimidazole synthase (EC 6.3.3.1), encoded by purM.
- ATP + L-Glutamine + H2O + UTP -> ADP + CTP + L-Glutamate + 2 H+ + Phosphate in the cytosol. CTP synthase (glutamine) (EC 6.3.4.2), encoded by pyrG or pyrG.
- L-Glutamine + H2O + 5-Phospho-alpha-D-ribose 1-diphosphate -> L-Glutamate + Diphosphate + 5-Phospho-beta-D-ribosylamine in the cytosol. Glutamine phosphoribosyldiphosphate amidotransferase (EC 2.4.2.14), encoded by HMPREF9193_RS04360.
- ATP + Glycine + 5-Phospho-beta-D-ribosylamine <-> ADP + N1-(5-Phospho-D-ribosyl)glycinamide + H+ + Phosphate in the cytosol. Phosphoribosylglycinamide synthase (EC 6.3.4.13), encoded by purD.
- H2O + IMP + NAD+ -> H+ + NADH + Xanthosine 5'-phosphate in the cytosol. IMP dehydrogenase (EC 1.1.1.205), encoded by HMPREF9193_RS03825.
- ATP + Ammonium + Xanthosine 5'-phosphate -> AMP + GMP + 2 H+ + Diphosphate in the cytosol. GMP synthase (EC 6.3.5.2), encoded by guaA.
- ATP + L-Glutamine + H2O + Xanthosine 5'-phosphate -> AMP + L-Glutamate + GMP + 2 H+ + Diphosphate in the cytosol. GMP synthase (EC 6.3.5.2), encoded by guaA.
- 5-amino-1-(5-phospho-D-ribosyl)imidazole-4-carboxylate + L-Aspartate + ATP -> (S)-2-[5-Amino-1-(5-phospho-D-ribosyl)imidazole-4-carboxamido]succinate + ADP + H+ + Phosphate in the cytosol. Phosphoribosylaminoimidazolesuccinocarboxamide synthase (EC 6.3.2.6), encoded by HMPREF9193_RS04350.

Subsystem: Purine and Pyrimidine Biosynthesis